Phospholipid biosynthesis in Mitsuaria 7

Genome GCF_001653795.1 (Betaproteobacteria); 6 of 8 orthologous groups present.

- PlsC, 1-acyl-sn-glycerol-3-phosphate acyltransferase (COG0204; EC 2.3.1.51): ABE85_RS00565 (WP_197507158.1, 213 aa), ABE85_RS16470 (WP_067276879.1, 209 aa), ABE85_RS20995 (WP_067279178.1, 269 aa), ABE85_RS22395 (WP_067279989.1, 641 aa)
- CdsA, CDP-diglyceride synthetase (COG0575; EC 2.7.7.41): ABE85_RS13810 (WP_067275500.1, 277 aa)
- Cls, Phosphatidylserine/phosphatidylglycerophosphate/cardiolipin synthase (COG1502; EC 2.7.8.8): ABE85_RS04040 (WP_067270220.1, 475 aa), ABE85_RS06395 (WP_067271451.1, 497 aa), ABE85_RS11215 (WP_231993281.1, 186 aa), ABE85_RS16090 (WP_067276677.1, 424 aa)
- Psd, Phosphatidylserine decarboxylase (COG0688; EC 4.1.1.65): ABE85_RS23455 (WP_067280498.1, 282 aa)
- PgsA, Phosphatidylglycerophosphate synthase (COG0558; EC 2.7.8.5): ABE85_RS04840 (WP_067281897.1, 188 aa)
- PgpA, Phosphatidylglycerophosphatase A (COG1267; EC 3.1.3.27): ABE85_RS24670 (WP_067281114.1, 173 aa)
Not found in this genome: PlsB (COG2937), PgpB (COG0671)
